Purine nucleoside salvage in Chania multitudinisentens RB-25

Class: Purine metabolism. Proteins placed by automatic annotation (unreviewed entries).

Other members. Genes: Z042_08135 (W0LB08)
